Regulon: Glyma.14G079100 targets
Species: Glycine max
Database: PlantRegMap
Method: promoter motif matches that lie in conserved elements or pass the FunTFBS conservation filter

Targets with a functional binding site (FunTFBS) (49):
Glyma.01G165200 Glyma.03G108300 Glyma.04G097700 Glyma.05G189400 Glyma.05G231300 Glyma.06G074800 Glyma.06G310500 Glyma.07G026700 Glyma.07G026900 Glyma.07G086700 Glyma.07G240200 Glyma.08G005800 Glyma.08G158900 Glyma.08G333800 Glyma.09G181600 Glyma.09G182000 Glyma.09G190900 Glyma.10G035700 Glyma.10G123400 Glyma.10G255900 Glyma.10G258600 Glyma.10G278800 Glyma.11G027500 Glyma.11G085100 Glyma.11G108000
Glyma.11G142000 Glyma.12G231200 Glyma.12G241500 Glyma.13G122100 Glyma.13G162000 Glyma.13G214200 Glyma.13G256200 Glyma.13G359400 Glyma.15G018900 Glyma.15G080100 Glyma.15G130900 Glyma.17G033200 Glyma.17G035000 Glyma.17G104000 Glyma.18G007000 Glyma.18G007100 Glyma.18G066900 Glyma.19G157100 Glyma.19G157200 Glyma.19G178600 Glyma.19G205800 Glyma.20G076000 Glyma.20G089700 Glyma.20G125600

Targets with a motif in a conserved element (157):
Glyma.01G078400, Glyma.01G101400, Glyma.01G169400, Glyma.01G181200, Glyma.01G211900, Glyma.02G018000, Glyma.02G035100, Glyma.02G081300, Glyma.02G128500, Glyma.02G128700, Glyma.02G146300, Glyma.02G271200, Glyma.02G302700, Glyma.03G006500, Glyma.03G143000, Glyma.03G154200, Glyma.03G177800, Glyma.04G061200, Glyma.04G081000, Glyma.04G097100, Glyma.04G097200, Glyma.04G097300, Glyma.04G100100, Glyma.04G141700, Glyma.04G171600,
Glyma.04G217400, Glyma.04G222000, Glyma.05G004800, Glyma.05G020600, Glyma.05G022300, Glyma.05G026400, Glyma.05G048800, Glyma.05G053000, Glyma.05G086000, Glyma.05G109100, Glyma.05G129700, Glyma.05G132900, Glyma.05G150500, Glyma.05G154100, Glyma.05G161200, Glyma.05G198800, Glyma.05G225500, Glyma.06G061000, Glyma.06G065000, Glyma.06G088400, Glyma.06G107600, Glyma.06G116000, Glyma.06G143400, Glyma.06G166700, Glyma.06G192300,
Glyma.06G248200, Glyma.06G283800, Glyma.06G292800, Glyma.07G014900, Glyma.07G051800, Glyma.07G078400, Glyma.07G087000, Glyma.07G095900, Glyma.07G113500, Glyma.07G114500, Glyma.07G177400, Glyma.07G203300, Glyma.07G207400, Glyma.07G265600, Glyma.08G035900, Glyma.08G045300, Glyma.08G084400, Glyma.08G087300, Glyma.08G107400, Glyma.08G222600, Glyma.08G233800, Glyma.08G236500, Glyma.09G015400, Glyma.09G024900, Glyma.09G184400,
Glyma.09G191200, Glyma.10G027700, Glyma.10G039600, Glyma.10G048300, Glyma.10G069900, Glyma.10G117500, Glyma.10G134000, Glyma.10G191000, Glyma.10G205400, Glyma.10G220900, Glyma.10G250100, Glyma.11G060900, Glyma.11G061000, Glyma.11G099800, Glyma.11G113300, Glyma.11G175000, Glyma.11G216200, Glyma.11G223000, Glyma.11G247100, Glyma.12G014500, Glyma.12G023800, Glyma.12G039200, Glyma.12G122300, Glyma.12G135700, Glyma.12G150900,
Glyma.13G090700, Glyma.13G101800, Glyma.13G160200, Glyma.13G189600, Glyma.13G192400, Glyma.13G228200, Glyma.13G255200, Glyma.13G272500, Glyma.13G293600, Glyma.13G325000, Glyma.14G011300, Glyma.14G082100, Glyma.14G132100, Glyma.14G139600, Glyma.14G163600, Glyma.14G223700, Glyma.15G044300, Glyma.15G058600, Glyma.15G084300, Glyma.15G099000, Glyma.15G149500, Glyma.15G230300, Glyma.15G245200, Glyma.16G005300, Glyma.16G018000,
Glyma.16G074200, Glyma.16G088300, Glyma.16G104500, Glyma.16G118800, Glyma.16G200200, Glyma.16G208700, Glyma.17G037600, Glyma.17G065400, Glyma.17G130700, Glyma.17G214900, Glyma.17G215000, Glyma.17G243000, Glyma.17G243200, Glyma.18G005600, Glyma.18G010200, Glyma.18G051900, Glyma.18G065000, Glyma.18G220900, Glyma.18G297400, Glyma.19G054400, Glyma.20G014500, Glyma.20G042800, Glyma.20G047200, Glyma.20G086900, Glyma.20G092700,
Glyma.20G135600, Glyma.20G152500, Glyma.20G190800, Glyma.20G199300, Glyma.20G207200, Glyma.20G214300, Glyma.U034200
